Peptidoglycan recycling in Lacticaseibacillus camelliae DSM 22697 = JCM 13995

Class: Cell wall biogenesis. Proteins placed by automatic annotation (unreviewed entries).

Member: anhydro-N-acetylmuramic acid kinase (EC 2.7.1.170). Genes: anmK (FC75_GL002254, A0A0R2F8H7)
  1,6-anhydro-N-acetyl-beta-muramate + ATP + H2O = N-acetyl-D-muramate 6-phosphate + ADP + H(+) [RHEA:24952]
